S-adenosyl-L-methionine biosynthesis in Rhizoctonia solani AG-1 IA

Class: Amino-acid biosynthesis. Proteins placed by automatic annotation (unreviewed entries).

Sub-pathway: S-adenosyl-L-methionine from L-methionine
Step 1 of 1: methionine adenosyltransferase (EC 2.5.1.6). Genes: AG1IA_00965 (L8X467)
  L-methionine + ATP + H2O = S-adenosyl-L-methionine + phosphate + diphosphate [RHEA:21080]

Not placed at a step:
Other members. Genes: AG1IA_04455 (L8WTP6)
